Methylglyoxal Metabolism in Actinokineospora bangkokensis 44EHW
Subsystem of EMBL GEMs Actinokineospora bangkokensis 44EHW, a genome-scale metabolic model of Actinokineospora bangkokensis 44EHW. It holds 5 reactions and 8 genes.
The model file names no subsystems; reactions are grouped by the subsystem or pathway that their identifiers have in BiGG, VMH, KEGG or MetaCyc, so a group may be only a fragment of its pathway.

reaction | equation | compartment | EC | gene rule | PMID
MGSA: Methylglyoxal synthase | Dihydroxyacetone phosphate => Methylglyoxal + Phosphate | cytosol | 4.2.3.3 | none (spontaneous) | -
ALR2: Aldose reductase (methylglyoxal) | H+ + Methylglyoxal + NADPH => Acetol + NADP+ | cytosol | 1.1.1.- | WP_075972982.1 or WP_075973914.1 or WP_075978028.1 | -
LALDO3: L-Lactaldehyde:NADP+ 1-oxidoreductase | H+ + Methylglyoxal + NADPH => L-Lactaldehyde + NADP+ | cytosol | 1.2.1.49 | WP_075974533.1 | -
LGTHL: Lactoylglutathione lyase | Reduced glutathione + Methylglyoxal => (R)-S-Lactoylglutathione | cytosol | 4.4.1.5 | WP_075972809.1 | -
GLYOX: Hydroxyacylglutathione hydrolase | H2O + (R)-S-Lactoylglutathione => Reduced glutathione + H+ + D-Lactate | cytosol | 3.1.2.6 | WP_075972685.1 or WP_075973448.1 or WP_084794596.1 | -